Inorganic Ion Transport and Metabolism in Paucisalibacillus globulus DSM 18846
Subsystem of EMBL GEMs Paucisalibacillus globulus DSM 18846, a genome-scale metabolic model of Paucisalibacillus globulus DSM 18846. It holds 17 reactions and 6 genes.
The model file names no subsystems; reactions are grouped by the subsystem or pathway that their identifiers have in BiGG, VMH, KEGG or MetaCyc, so a group may be only a fragment of its pathway.

1. Cadmium (+2) transport in via permease (no H+)
   Cadmium [periplasm] → Cadmium [cytosol]
   Genes: WP_026909029.1

2. Chloride transport out via proton antiport (2:1) (periplasm)
   H+ [cytosol] + 2 Chloride [periplasm] → 2 Chloride [cytosol] + H+ [periplasm]

3. Cobalt transport in via permease (no H+)
   Co2+ [periplasm] → Co2+ [cytosol]
   Genes: WP_026909029.1

4. Cuprous Oxidase (Cu+1), EC 1.16.3
   4 Cu+ + 4 H+ + O2 → 4 Cu2+ + 2 H2O  (periplasm)
   Genes: WP_026905780.1

5. Copper transport in via permease (no H+)
   Cu2+ [periplasm] → Cu2+ [cytosol]
   Genes: WP_026909029.1

6. Iron (II) transport via ABC system (periplasm)
   ATP [cytosol] + H2O [cytosol] + Fe2+ [periplasm] → ADP [cytosol] + Fe2+ [cytosol] + H+ [cytosol] + Phosphate [cytosol]
   Genes: WP_026906834.1

7. Iron (+2) transport in via permease (no H+)
   Fe2+ [periplasm] → Fe2+ [cytosol]
   Genes: WP_026909029.1

8. Ferroxidase, EC 1.16.3.1
   4 Fe2+ + 4 H+ + O2 → 4 Fe3+ + 2 H2O  (periplasm)
   Genes: WP_026905780.1

9. Magnesium (Mg+2) ABC transporter (ubtake, periplasm), EC 3.6.3.2
   ATP [cytosol] + H2O [cytosol] + Magnesium [periplasm] → ADP [cytosol] + H+ [cytosol] + Magnesium [cytosol] + Phosphate [cytosol]
   Genes: WP_026907445.1

10. Manganese transport in via permease (no H+)
   Mn2+ [periplasm] → Mn2+ [cytosol]
   Genes: WP_026909029.1

11. Molybdate transport via ABC system (periplasm), EC 3.6.3.29
   ATP [cytosol] + H2O [cytosol] + Molybdate [periplasm] → ADP [cytosol] + H+ [cytosol] + Molybdate [cytosol] + Phosphate [cytosol]

12. Sodium transport out via proton antiport (cytoplasm to periplasm)
   Sodium [cytosol] + H+ [periplasm] → H+ [cytosol] + Sodium [periplasm]
   Genes: WP_026908283.1

13. Ammonia reversible transport (periplasm)
   Ammonium [periplasm] ⇌ Ammonium [cytosol]
   Genes: none (spontaneous)

14. O2 transport via diffusion (periplasm)
   O2 [periplasm] ⇌ O2 [cytosol]
   Genes: none (spontaneous)

15. Sulfate transport in via proton symport (periplasm to cytoplasm)
   H+ [periplasm] + Sulfate [periplasm] → H+ [cytosol] + Sulfate [cytosol]

16. Zinc (Zn+2) ABC transporter, efflux (periplasm), EC 3.6.3.5
   ATP [cytosol] + H2O [cytosol] + Zinc [cytosol] → ADP [cytosol] + H+ [cytosol] + Phosphate [cytosol] + Zinc [periplasm]
   Genes: WP_026907375.1

17. Zinc transport in via permease (no H+)
   Zinc [periplasm] → Zinc [cytosol]
   Genes: WP_026909029.1

Genes: WP_026909029.1, WP_026905780.1, WP_026906834.1, WP_026907445.1, WP_026908283.1, WP_026907375.1